AGORA2 Acidaminococcus sp HPA0509, a genome-scale metabolic model of Acidaminococcus sp HPA0509: subsystems with one or two reactions

Carbon fixation pathways in prokaryotes
- 3-hydroxypropanoyl-CoA(4-) ⇌ H2O + acryloyl-CoA(4-) in the cytosol. 3-Hydroxypropionyl-CoA hydro-lyase, encoded by HMPREF1479_RS04845.

Aminobenzoate degradation
- 4-nitrophenyl phosphate(2-) + H2O → H+ + phosphate + 4-Hydroxynitrobenzene, p-Nitrophenol in the cytosol. 4-Nitrophenyl phosphate phosphohydrolase (EC 3.1.3.1, 3.1.3.2, 3.1.3.41), encoded by HMPREF1479_RS03585.

Pentose and glucuronate interconversions
- D-ribulose 5-phosphate(2-) ⇌ D-Arabinose 5-phosphate in the cytosol. arabinose-5-phosphate isomerase (EC 5.3.1.13), encoded by HMPREF1479_RS05185.

Benzoate degradation
- 2-Carboxy-2,5-dihydro-5-oxofuran-2-acetate + H+ → 5-Oxo-4,5-dihydrofuran-2-acetate + CO2 in the cytosol. 4-carboxymuconolactone decarboxylase (EC 4.1.1.44), encoded by HMPREF1479_RS04475 or HMPREF1479_RS08020.

Heme synthesis
- Coproporphyrinogen III + 2 H+ + O2 → 2 CO2 + 2 H2O + Protoporphyrinogen IX in the cytosol. Coproporphyrinogen Oxidase (O2 Required) (EC 1.3.3.3), encoded by HMPREF1479_RS03400.

Nucleotide sugar metabolism
- dTTP + D-Glucose 1-phosphate + H+ → dTDP-glucose(2-) + Diphosphate in the cytosol. Glucose-1-Phosphate Thymidylyltransferase (EC 2.7.7.24), encoded by HMPREF1479_RS03015.
- dTDP-glucose(2-) → dTDP-4-dehydro-6-deoxy-alpha-D-glucose(2-) + H2O in the cytosol. DTDPglucose 4, 6-Dehydratase (EC 4.2.1.46), encoded by HMPREF1479_RS06565 or HMPREF1479_RS03040 or HMPREF1479_RS02985 or HMPREF1479_RS03010.

tRNA Charging
- ATP + L-glutamate + tRNA (Glu) → AMP + L-Glutamyl-tRNA(Glu) + Diphosphate in the cytosol. Glutamyl-tRNA synthetase (EC 6.1.1.17), encoded by HMPREF1479_RS03235 or HMPREF1479_RS06190.

Tetrahydrobiopterin metabolism
- GTP + H2O → 7,8-dihydroneopterin 3-triphosphate(4-) + Formate + H+ in the cytosol. GTP Cyclohydrolase I (EC 3.5.4.16), encoded by HMPREF1479_RS01675.

Miscellaneous
- CO2 + H2O ⇌ H+ + Bicarbonate in the cytosol. Carboxylic Acid Dissociation (EC 4.2.1.1), no gene assigned.

Squalene and cholesterol synthesis
- Isopentenyl diphosphate ⇌ Dimethylallyl diphosphate in the cytosol. Isopentenyl-Diphosphate D-Isomerase (EC 5.3.3.2), encoded by HMPREF1479_RS02260.

Oxidative phosphorylation
- H2O + Diphosphate → H+ + 2 phosphate in the cytosol. Inorganic Diphosphatase (EC 3.6.1.1), encoded by HMPREF1479_RS02340 or HMPREF1479_RS10535.

ROS detoxification
- Hydrogen peroxide + Reduced thioredoxin → 2 H2O + Oxidized thioredoxin in the cytosol. hydrogen peroxide reductase (thioredoxin) (EC 1.11.1.7), encoded by HMPREF1479_RS03190.

Sulfur metabolism
- H+ + NADPH + Oxidized thioredoxin ⇌ NADP+ + Reduced thioredoxin in the cytosol. Thioredoxin reductase (EC 1.8.1.9), encoded by HMPREF1479_RS06710 or HMPREF1479_RS08990.